A KEGG organism pathway
Organism: Scandinavium goeteborgense (Prokaryotes > Bacteria > Enterobacteria > Scandinavium)
Genes are placed on KEGG's reference pathway by orthology. The organism may not use every step.

## Reaction sequence 1
1) D-Glucuronate <=> D-Fructuronate (R01482, EC 5.3.1.12). Catalysed by glucuronate isomerase: uxaC (A8O29_003610).
2) D-Fructuronate <=> D-Mannonate. D-Mannonate + NAD+ <=> D-Fructuronate + NADH + H+ (R02454, EC 1.1.1.57). Catalysed by fructuronate reductase: A8O29_011260.
3) D-Mannonate <=> 2-Dehydro-3-deoxy-D-gluconate. D-Mannonate <=> 2-Dehydro-3-deoxy-D-gluconate + H2O (R05606, EC 4.2.1.8). Catalysed by mannonate dehydratase: uxuA (A8O29_011845), uxuA (A8O29_007455); mannonate dehydratase: A8O29_017625.
4) 2-Dehydro-3-deoxy-D-gluconate <=> 2-Dehydro-3-deoxy-6-phospho-D-gluconate. ATP + 2-Dehydro-3-deoxy-D-gluconate <=> ADP + 2-Dehydro-3-deoxy-6-phospho-D-gluconate (R01541, EC 2.7.1.45). Catalysed by 2-dehydro-3-deoxygluconokinase: A8O29_001465, A8O29_001615.
5) 2-Dehydro-3-deoxy-6-phospho-D-gluconate <=> Pyruvate + D-Glyceraldehyde 3-phosphate. 2-Dehydro-3-deoxy-6-phospho-D-gluconate <=> D-Glyceraldehyde 3-phosphate + Pyruvate (R05605, EC 4.1.2.14). Catalysed by 2-dehydro-3-deoxyphosphogluconate aldolase / (4S)-4-hydroxy-2-oxoglutarate aldolase: A8O29_009250.

## Reaction sequence 2
1) D-Galacturonate <=> D-Tagaturonate (R01983, EC 5.3.1.12). Catalysed by glucuronate isomerase: uxaC.
2) D-Tagaturonate => D-Altronate. D-Altronate + NAD+ <=> D-Tagaturonate + NADH + H+ (R02555, EC 1.1.1.58). Catalysed by tagaturonate reductase: A8O29_011460.
3) D-Altronate => 2-Dehydro-3-deoxy-D-gluconate. D-Altronate <=> 2-Dehydro-3-deoxy-D-gluconate + H2O (R01540, EC 4.2.1.7). Catalysed by altronate hydrolase: A8O29_003615.
4) 2-Dehydro-3-deoxy-D-gluconate <=> 2-Dehydro-3-deoxy-6-phospho-D-gluconate. Reaction R01541 (A8O29_001465, A8O29_001615), as in step 4 of reaction sequence 1.
5) 2-Dehydro-3-deoxy-6-phospho-D-gluconate <=> Pyruvate + D-Glyceraldehyde 3-phosphate. Reaction R05605 (A8O29_009250), as in step 5 of reaction sequence 1.

## Further reactions
UDP-glucose <=> UDP-glucuronate. UDP-glucose + H2O + 2 NAD+ <=> UDP-glucuronate + 2 NADH + 2 H+ (R00286, EC 1.1.1.22). Catalysed by UDPglucose 6-dehydrogenase: ugd (A8O29_008165).
D-Xylulose <=> D-Xylulose 5-phosphate. ATP + D-Xylulose <=> ADP + D-Xylulose 5-phosphate (R01639, EC 2.7.1.17). Catalysed by xylulokinase: xylB (A8O29_001385).
Pectin => Pectate. Pectin + n H2O <=> n Methanol + Pectate (R02362, EC 3.1.1.11). Catalysed by pectinesterase: A8O29_015805.
D-Glucose 1-phosphate => UDP-glucose. UTP + D-Glucose 1-phosphate <=> Diphosphate + UDP-glucose (R00289, EC 2.7.7.9). Catalysed by UTP--glucose-1-phosphate uridylyltransferase: galU (A8O29_009980), galF (A8O29_008095).
L-Gulonate <=> D-Fructuronate. L-Gulonate + NAD+ <=> D-Fructuronate + NADH + H+ (R10848, EC 1.1.1.380). Catalysed by L-gulonate 5-dehydrogenase: A8O29_011250.
3-Dehydro-L-gulonate 6-phosphate => L-Xylulose 5-phosphate. 3-Dehydro-L-gulonate 6-phosphate + H+ <=> L-Xylulose 5-phosphate + CO2 (R07125, EC 4.1.1.85). Catalysed by 3-dehydro-L-gulonate-6-phosphate decarboxylase: A8O29_020375.
L-Xylulose <=> L-Xylulose 1-phosphate. ATP + L-Xylulose <=> ADP + L-Xylulose 1-phosphate (R01902, EC 2.7.1.5). Catalysed by rhamnulokinase: rhaB (A8O29_022115).
L-Xylulose 1-phosphate <=> Glycerone phosphate + Glycolaldehyde (R01785, EC 4.1.2.19). Catalysed by rhamnulose-1-phosphate aldolase: rhaD (A8O29_022125).
2-Dehydro-3-deoxy-D-xylonate <=> Pyruvate. 2-Dehydro-3-deoxy-D-xylonate <=> Pyruvate + Glycolaldehyde (R01782, EC 4.1.2.28). Catalysed by 2-dehydro-3-deoxy-D-pentonate aldolase: A8O29_022090.
D-Xylose <=> D-Xylulose (R01432, EC 5.3.1.5). Catalysed by xylose isomerase: xylA (A8O29_001380).
D-Xylulose <=> D-Lyxose (R01898, EC 5.3.1.15). Catalysed by D-lyxose ketol-isomerase: A8O29_020900.
4-(4-Deoxy-alpha-D-gluc-4-enuronosyl)-D-galacturonate => 5-Dehydro-4-deoxy-D-glucuronate. 4-(4-Deoxy-alpha-D-gluc-4-enuronosyl)-D-galacturonate <=> 2 5-Dehydro-4-deoxy-D-glucuronate (R04382, EC 4.2.2.6). Catalysed by oligogalacturonide lyase: A8O29_010730.
5-Dehydro-4-deoxy-D-glucuronate <=> (4S)-4,6-Dihydroxy-2,5-dioxohexanoate (R04383, EC 5.3.1.17). Catalysed by 4-deoxy-L-threo-5-hexosulose-uronate ketol-isomerase: kduI (A8O29_004685).
Digalacturonate => 4-Deoxy-L-threo-hex-4-enopyranuronate. Digalacturonate <=> 4-Deoxy-L-threo-hex-4-enopyranuronate + D-Galacturonate (R13198, EC 4.2.2.6). Catalysed by oligogalacturonide lyase: A8O29_010730.
4-Deoxy-L-threo-hex-4-enopyranuronate <=> 5-Dehydro-4-deoxy-D-glucuronate (R13196, EC 4.2.99.25). Catalysed by unsaturated pyranuronate lyase: A8O29_004700.
2-Dehydro-3-deoxy-D-gluconate <=> (4S)-4,6-Dihydroxy-2,5-dioxohexanoate. 2-Dehydro-3-deoxy-D-gluconate + NAD+ <=> (4S)-4,6-Dihydroxy-2,5-dioxohexanoate + NADH + H+ (R01542, EC 1.1.1.127). Catalysed by 2-dehydro-3-deoxy-D-gluconate 5-dehydrogenase: kduD (A8O29_013480), kduD (A8O29_004690).
D-Ribulose 5-phosphate <=> D-Xylulose 5-phosphate (R01529, EC 5.1.3.1). Catalysed by ribulose-phosphate 3-epimerase: rpe (A8O29_002275).
D-Ribulose <=> D-Ribulose 5-phosphate. ATP + D-Ribulose <=> ADP + D-Ribulose 5-phosphate (R01526, EC 2.7.1.16). Catalysed by L-ribulokinase: araB (A8O29_019285).
L-Arabinose <=> L-Ribulose (R01761, EC 5.3.1.4). Catalysed by L-arabinose isomerase: araA (A8O29_019290), A8O29_021165.
L-Ribulose <=> L-Ribulose 5-phosphate. ATP + L-Ribulose <=> ADP + L-Ribulose 5-phosphate (R02439, EC 2.7.1.16). Catalysed by L-ribulokinase: araB.
L-Ribulose 5-phosphate <=> L-Xylulose 5-phosphate (R03244, EC 5.1.3.22). Catalysed by L-ribulose-5-phosphate 3-epimerase: A8O29_020370.
L-Ribulose 5-phosphate <=> D-Xylulose 5-phosphate (R05850, EC 5.1.3.4). Catalysed by L-ribulose-5-phosphate 4-epimerase: araD (A8O29_019295), A8O29_020365.

This pathway is Pentose and glucuronate interconversions - Scandinavium goeteborgense.
KEGG pathway sgoe00040
Class: Metabolism > Carbohydrate metabolism

## Modules complete in this genome
Glucuronate degradation, glucuronate => pyruvate + glyceraldehyde-3P (M00061)
Galacturonate degradation, bacteria, galacturonate => pyruvate + glyceraldehyde-3P (M00631)
